Pathway: Lysine degradation - Mycolicibacterium flavescens
KEGG pathway mflv00310
Organism: Mycolicibacterium flavescens (Prokaryotes > Bacteria > Actinomycetota > Mycolicibacterium)
Projected from a reference pathway through KEGG orthologs, so not all of it need apply to this organism.
Class: Metabolism > Amino acid metabolism

[Reactions]
  5-Oxopentanoate <=> Glutarate. 5-Oxopentanoate + NAD+ + H2O <=> Glutarate + NADH + H+ (R02401, EC 1.2.1.20). Catalysed by succinate-semialdehyde dehydrogenase / glutarate-semialdehyde dehydrogenase: gabD_1 (NCTC10271_00281), gabD_2 (NCTC10271_00887), puuC (NCTC10271_02425).
  Glutaryl-CoA => Crotonoyl-CoA. Glutaryl-CoA + Electron-transferring flavoprotein <=> Crotonoyl-CoA + Reduced electron-transferring flavoprotein + CO2 (R02488, EC 1.3.8.6). Catalysed by glutaryl-CoA dehydrogenase: NCTC10271_01073.
  Crotonoyl-CoA => (S)-3-Hydroxybutanoyl-CoA. (S)-3-Hydroxybutanoyl-CoA <=> Crotonoyl-CoA + H2O (R03026, EC 4.2.1.17). Catalysed by enoyl-CoA hydratase: echA8_3 (NCTC10271_01064), NCTC10271_01643, echA8_11 (NCTC10271_02830), NCTC10271_03471; 3-hydroxyacyl-CoA dehydrogenase / enoyl-CoA hydratase / 3-hydroxybutyryl-CoA epimerase: fadJ (NCTC10271_00702).
  (S)-3-Hydroxybutanoyl-CoA <=> Acetoacetyl-CoA. (S)-3-Hydroxybutanoyl-CoA + NAD+ <=> Acetoacetyl-CoA + NADH + H+ (R01975, EC 1.1.1.35). Catalysed by 3-hydroxyacyl-CoA dehydrogenase / enoyl-CoA hydratase / 3-hydroxybutyryl-CoA epimerase: fadJ.
  Acetoacetyl-CoA => Acetyl-CoA. 2 Acetyl-CoA <=> CoA + Acetoacetyl-CoA (R00238, EC 2.3.1.16, 2.3.1.9). Catalysed by acetyl-CoA C-acetyltransferase: fadI (NCTC10271_04871), pcaF_1 (NCTC10271_00484), fadA_1 (NCTC10271_00497), NCTC10271_00530, fadA_2 (NCTC10271_00701), bktB (NCTC10271_00835), NCTC10271_00895, pcaF_3 (NCTC10271_01067), NCTC10271_01397, fadA_5 (NCTC10271_01567), NCTC10271_01583, NCTC10271_02520, paaJ (NCTC10271_03598), thlA_2 (NCTC10271_03610), NCTC10271_03584.
  Enzyme N6-(dihydrolipoyl)lysine => Enzyme N6-(lipoyl)lysine. Enzyme N6-(dihydrolipoyl)lysine + NAD+ <=> Enzyme N6-(lipoyl)lysine + NADH + H+ (R07618, EC 1.8.1.4). Catalysed by dihydrolipoyl dehydrogenase: lpd (NCTC10271_04514).
  4-Trimethylammoniobutanal => 4-Trimethylammoniobutanoate. 4-Trimethylammoniobutanal + NAD+ + H2O <=> 4-Trimethylammoniobutanoate + NADH + H+ (R03283, EC 1.2.1.3). Catalysed by aldehyde dehydrogenase (NAD+): xylC (NCTC10271_04314), calB (NCTC10271_00062), aldA_1 (NCTC10271_04805), NCTC10271_04834, NCTC10271_04887, NCTC10271_00609, NCTC10271_00823, NCTC10271_01580, NCTC10271_01816, NCTC10271_02603, NCTC10271_03279, NCTC10271_03329, NCTC10271_03557, NCTC10271_03581.
